Organism: Cucumis sativus L.
Source: MapMan bin assignment (PLAZA 5.0)

Genes assigned to this bin (1):
- CsaV3_1G004270

MapMan bin: Vesicle trafficking > post-Golgi trafficking > vesicle tethering > Golgin-mediated tethering > golgin (GC2)
Identifier: 22.3.4.10.4
Parent bin: Vesicle trafficking > post-Golgi trafficking > vesicle tethering > Golgin-mediated tethering
